Pathway: Biosynthesis of unsaturated fatty acids - Cercospora beticola
KEGG pathway cbet01040
Organism: Cercospora beticola (Eukaryotes > Fungi > Ascomycetes > Dothideomycetes)
Genes are placed on KEGG's reference pathway by orthology. The organism may not use every step.
Class: Metabolism > Lipid metabolism

[beta-Oxidation, peroxisome, VLCFA (module M00861, partly present)]
Step 1: (6Z,9Z,12Z,15Z,18Z,21Z)-Tetracosahexaenoyl-CoA => (2E,6Z,9Z,12Z,15Z,18Z,21Z)-Tetracosaheptaenoyl-CoA. (6Z,9Z,12Z,15Z,18Z,21Z)-Tetracosahexaenoyl-CoA + Oxygen <=> (2E,6Z,9Z,12Z,15Z,18Z,21Z)-Tetracosaheptaenoyl-CoA + Hydrogen peroxide (R07934, EC 1.3.3.6). Catalysed by acyl-CoA oxidase: CB0940_01628, CB0940_04877.
Step 2: (2E,6Z,9Z,12Z,15Z,18Z,21Z)-Tetracosaheptaenoyl-CoA => (3R,6Z,9Z,12Z,15Z,18Z,21Z)-3-Hydroxytetracosahexaenoyl-CoA. Reaction R07935. No gene is listed for this step.
Step 3: (3R,6Z,9Z,12Z,15Z,18Z,21Z)-3-Hydroxytetracosahexaenoyl-CoA => (6Z,9Z,12Z,15Z,18Z,21Z)-3-Oxotetracosahexaenoyl-CoA. Reaction R07936. No gene is listed for this step.
Step 4: (6Z,9Z,12Z,15Z,18Z,21Z)-3-Oxotetracosahexaenoyl-CoA => (4Z,7Z,10Z,13Z,16Z,19Z)-Docosahexaenoyl-CoA. (4Z,7Z,10Z,13Z,16Z,19Z)-Docosahexaenoyl-CoA + Acetyl-CoA <=> CoA + (6Z,9Z,12Z,15Z,18Z,21Z)-3-Oxotetracosahexaenoyl-CoA (R07937, EC 2.3.1.16, 2.3.1.176). Catalysed by acetyl-CoA acyltransferase 1: CB0940_03290, CB0940_06110, CB0940_07986; sterol carrier protein 2: CB0940_01483, CB0940_04450, CB0940_04929.
Step 5: New starting compound: (6Z,9Z,12Z,15Z,18Z)-Tetracosapentaenoyl-CoA => (2E,6Z,9Z,12Z,15Z,18Z)-Tetracosahexaenoyl-CoA. (6Z,9Z,12Z,15Z,18Z)-Tetracosapentaenoyl-CoA + Oxygen <=> (2E,6Z,9Z,12Z,15Z,18Z)-Tetracosahexaenoyl-CoA + Hydrogen peroxide (R07950, EC 1.3.3.6). Catalysed by acyl-CoA oxidase: CB0940_01628, CB0940_04877.
Step 6: (2E,6Z,9Z,12Z,15Z,18Z)-Tetracosahexaenoyl-CoA => (3R,6Z,9Z,12Z,15Z,18Z)-3-Hydroxytetracosapentaenoyl-CoA. Reaction R07951. No gene is listed for this step.
Step 7: (3R,6Z,9Z,12Z,15Z,18Z)-3-Hydroxytetracosapentaenoyl-CoA => (6Z,9Z,12Z,15Z,18Z)-3-Oxotetracosapentaenoyl-CoA. Reaction R07952. No gene is listed for this step.
Step 8: (6Z,9Z,12Z,15Z,18Z)-3-Oxotetracosapentaenoyl-CoA => (4Z,7Z,10Z,13Z,16Z)-Docosapentaenoyl-CoA. (4Z,7Z,10Z,13Z,16Z)-Docosapentaenoyl-CoA + Acetyl-CoA <=> CoA + (6Z,9Z,12Z,15Z,18Z)-3-Oxotetracosapentaenoyl-CoA (R07953, EC 2.3.1.16, 2.3.1.176). Catalysed by acetyl-CoA acyltransferase 1: CB0940_03290, CB0940_06110, CB0940_07986; sterol carrier protein 2: CB0940_01483, CB0940_04450, CB0940_04929.

[Further reactions]
  Palmitoyl-CoA => 3-Oxostearoyl-CoA + CO2 + CoA. Malonyl-CoA + Palmitoyl-CoA <=> 3-Oxostearoyl-CoA + CoA + CO2 (R07758, EC 2.3.1.199). Catalysed by fatty acid elongase 3: CB0940_09732.
  3-Oxostearoyl-CoA + NADPH + H+ => NADP+ + 3-Hydroxyoctadecanoyl-CoA. 3-Oxostearoyl-CoA + NADPH + H+ <=> 3-Hydroxyoctadecanoyl-CoA + NADP+ (R07759, EC 1.1.1.330). Catalysed by 17beta-estradiol 17-dehydrogenase / very-long-chain 3-oxoacyl-CoA reductase: CB0940_04273, CB0940_10193.
  3-Hydroxyoctadecanoyl-CoA => (2E)-Octadecenoyl-CoA. 3-Hydroxyoctadecanoyl-CoA <=> (2E)-Octadecenoyl-CoA + H2O (R07760, EC 4.2.1.134). Catalysed by very-long-chain (3R)-3-hydroxyacyl-CoA dehydratase: CB0940_03377, CB0940_08875.
  NADPH + H+ + (2E)-Octadecenoyl-CoA => Stearoyl-CoA. (2E)-Octadecenoyl-CoA + NADPH + H+ <=> Stearoyl-CoA + NADP+ (R07761, EC 1.3.1.93). Catalysed by very-long-chain enoyl-CoA reductase: CB0940_00628.
  Stearoyl-CoA => Oleoyl-CoA. Stearoyl-CoA + 2 Ferrocytochrome b5 + Oxygen + 2 H+ <=> Oleoyl-CoA + 2 Ferricytochrome b5 + 2 H2O (R02222, EC 1.14.19.1). Catalysed by stearoyl-CoA desaturase (Delta-9 desaturase): CB0940_04220.
  Links Oleoyl-CoA and Linoleoyl-CoA. Oleoyl-CoA + 2 Ferrocytochrome b5 + Oxygen + 2 H+ <=> Linoleoyl-CoA + 2 Ferricytochrome b5 + 2 H2O (R11043, EC 1.14.19.6). Catalysed by omega-6 fatty acid desaturase / acyl-lipid omega-6 desaturase (Delta-12 desaturase): CB0940_02620.
  Links Linoleoyl-CoA and (9Z,12Z,15Z)-Octadecatrienoyl-CoA. Linoleoyl-CoA + 2 Ferrocytochrome b5 + Oxygen + 2 H+ <=> (9Z,12Z,15Z)-Octadecatrienoyl-CoA + 2 Ferricytochrome b5 + 2 H2O (R12205, EC 1.14.19.-). Catalysed by bifunctional Delta-12/omega-3 fatty acid desaturase: CB0940_11393.
  Palmitoyl-CoA => Palmitoleoyl-CoA. Palmitoyl-CoA + 2 Ferrocytochrome b5 + Oxygen + 2 H+ <=> Palmitoleoyl-CoA + 2 Ferricytochrome b5 + 2 H2O (R12173, EC 1.14.19.1). Catalysed by stearoyl-CoA desaturase (Delta-9 desaturase): CB0940_04220.

[Modules complete in this genome]
  Fatty acid elongation in endoplasmic reticulum (M00415)
